Organism: Solanum tuberosum
Source: MapMan bin assignment (Mercator4 v7, UniTato)

Genes assigned to this bin (1):
- Soltu.DM.08G005360

MapMan bin: 12 > 4 > 3 > 2
Identifier: 12.4.3.2
Parent bin: Cell division > cytokinesis > phragmoplast microtubule organization
